Organism: Chloroflexus aurantiacus J-10-fl. Proteins placed by automatic annotation (unreviewed entries).

Other members. Genes: lspA (Caur_0902, A9WH40), lspA (Caur_0903, A9WH41)

Pathway: lipoprotein biosynthesis (signal peptide cleavage) (protein modification) in Chloroflexus aurantiacus J-10-fl.
